Organism: Flintibacter KGMB00164, genome GCF_008727735.1 (Clostridia); 19 of 26 orthologous groups of one pathway present.

- AlaS, Alanyl-tRNA synthetase (COG0013; EC 6.1.1.7): F3I61_RS09445 (WP_151076119.1, 382 aa), F3I61_RS10090 (WP_151076181.1, 890 aa)
  tRNA(Ala) + L-alanine + ATP = L-alanyl-tRNA(Ala) + AMP + diphosphate
- AsnS, Aspartyl/asparaginyl-tRNA synthetase (COG0017; EC 6.1.1.22): F3I61_RS12660 (WP_020989797.1, 464 aa)
  tRNA(Asn) + L-asparagine + ATP = L-asparaginyl-tRNA(Asn) + AMP + diphosphate + H(+)
- ArgS, Arginyl-tRNA synthetase (COG0018; EC 6.1.1.19): F3I61_RS10170 (WP_151076192.1, 582 aa)
  tRNA(Arg) + L-arginine + ATP = L-arginyl-tRNA(Arg) + AMP + diphosphate
- AspS, Aspartyl-tRNA synthetase (COG0173; EC 6.1.1.12): F3I61_RS13835 (WP_151076598.1, 599 aa)
  tRNA(Asp) + L-aspartate + ATP = L-aspartyl-tRNA(Asp) + AMP + diphosphate
- CysS, Cysteinyl-tRNA synthetase (COG0215; EC 6.1.1.16): F3I61_RS10045 (WP_151076174.1, 480 aa)
  tRNA(Cys) + L-cysteine + ATP = L-cysteinyl-tRNA(Cys) + AMP + diphosphate
- GRS1, Glycyl-tRNA synthetase (COG0423; EC 6.1.1.14): F3I61_RS00060 (WP_151074970.1, 478 aa)
  tRNA(Gly) + glycine + ATP = glycyl-tRNA(Gly) + AMP + diphosphate
- HisS, Histidyl-tRNA synthetase (COG0124; EC 6.1.1.21): F3I61_RS13825 (WP_151076596.1, 455 aa)
  tRNA(His) + L-histidine + ATP = L-histidyl-tRNA(His) + AMP + diphosphate + H(+)
- IleS, Isoleucyl-tRNA synthetase (COG0060; EC 6.1.1.5): F3I61_RS00265 (WP_151075028.1, 920 aa)
  tRNA(Ile) + L-isoleucine + ATP = L-isoleucyl-tRNA(Ile) + AMP + diphosphate
- LeuS, Leucyl-tRNA synthetase (COG0495; EC 6.1.1.4): F3I61_RS09845 (WP_151076665.1, 807 aa)
  tRNA(Leu) + L-leucine + ATP = L-leucyl-tRNA(Leu) + AMP + diphosphate
- LysU, Lysyl-tRNA synthetase (class II) (COG1190; EC 6.1.1.6): F3I61_RS04715 (WP_008980238.1, 643 aa)
  tRNA(Lys) + L-lysine + ATP = L-lysyl-tRNA(Lys) + AMP + diphosphate
- MetG, Methionyl-tRNA synthetase (COG0143; EC 6.1.1.10): F3I61_RS03855 (WP_110441212.1, 655 aa)
  tRNA(Met) + L-methionine + ATP = L-methionyl-tRNA(Met) + AMP + diphosphate
- PheS, Phenylalanyl-tRNA synthetase alpha subunit (COG0016; EC 6.1.1.20): F3I61_RS10470 (WP_008981674.1, 341 aa)
  tRNA(Phe) + L-phenylalanine + ATP = L-phenylalanyl-tRNA(Phe) + AMP + diphosphate + H(+)
- PheT, Phenylalanyl-tRNA synthetase beta subunit (COG0072; EC 6.1.1.20): F3I61_RS10475 (WP_151076222.1, 896 aa)
  tRNA(Phe) + L-phenylalanine + ATP = L-phenylalanyl-tRNA(Phe) + AMP + diphosphate + H(+)
- ProS, Prolyl-tRNA synthetase (COG0442; EC 6.1.1.15): F3I61_RS13235 (WP_008982640.1, 480 aa)
  tRNA(Pro) + L-proline + ATP = L-prolyl-tRNA(Pro) + AMP + diphosphate
- SerS, Seryl-tRNA synthetase (COG0172; EC 6.1.1.11): F3I61_RS13795 (WP_151076592.1, 433 aa)
  (1) tRNA(Ser) + L-serine + ATP = L-seryl-tRNA(Ser) + AMP + diphosphate + H(+). (2) tRNA(Sec) + L-serine + ATP = L-seryl-tRNA(Sec) + AMP + diphosphate + H(+)
- TrpS, Tryptophanyl-tRNA synthetase (COG0180; EC 6.1.1.2): F3I61_RS08285 (WP_020989694.1, 334 aa)
  tRNA(Trp) + L-tryptophan + ATP = L-tryptophyl-tRNA(Trp) + AMP + diphosphate + H(+)
- TyrS, Tyrosyl-tRNA synthetase (COG0162; EC 6.1.1.1): F3I61_RS07835 (WP_008980874.1, 407 aa)
  tRNA(Tyr) + L-tyrosine + ATP = L-tyrosyl-tRNA(Tyr) + AMP + diphosphate + H(+)
- ThrS, Threonyl-tRNA synthetase (COG0441; EC 6.1.1.3): F3I61_RS11705 (WP_110441976.1, 601 aa)
  tRNA(Thr) + L-threonine + ATP = L-threonyl-tRNA(Thr) + AMP + diphosphate + H(+)
- ValS, Valyl-tRNA synthetase (COG0525; EC 6.1.1.9): F3I61_RS09240 (WP_008981108.1, 876 aa)
  tRNA(Val) + L-valine + ATP = L-valyl-tRNA(Val) + AMP + diphosphate
Not found in this genome: GatA (COG0154), GatB (COG0064), GatC (COG0721), GlyS (COG0751), GlyQ (COG0752), LysS (COG1384), SepRS (COG2024)

Pathway or system: Aminoacyl-tRNA synthetases.
